Msi2
Organism: Mus musculus (translated from human by orthology)
Identifier: Q920Q6
Protein name: RNA-binding protein Musashi homolog 2

Regulation collected from pathway and interaction resources:
Hoxa9 (Homeobox protein Hox-A9) induces transcription of Msi2 [GEREDB, ReMap, SIGNOR, DoRothEA confidence D; PMID 20639863, 20805843]
Foxp3 (Forkhead box protein P3) regulates transcription of Msi2 [HTRIdb; PMID 20554955]
Runx1 regulates transcription of Msi2 [PAZAR, ReMap, DoRothEA confidence B; PMID 20019798]
Binding partners, no direction known: Grb2 [SPIKE; PMID 20936779]; Hnrnph2 [HuRI, IntAct; PMID 25416956, 32296183]